Coenzyme A biosynthesis in Actinomadura macrotermitis

Class: Cofactor biosynthesis. Proteins placed by automatic annotation (unreviewed entries).

Sub-pathway: CoA from (R)-pantothenate
Step 1 of 5: pantothenate kinase (EC 2.7.1.33). Genes: coaX (ACRB68_40390, A0A7K0BXR1), coaA (ACRB68_56730, A0A7K0C3A7)
  (R)-pantothenate + ATP = (R)-4'-phosphopantothenate + ADP + H(+) [RHEA:16373]
Step 3 of 5: phosphopantothenoylcysteine decarboxylase (EC 4.1.1.36); phosphopantothenate--cysteine ligase (CTP) (EC 6.3.2.5). Genes: coaBC (ACRB68_04420, A0A7K0BNG2)
  N-[(R)-4-phosphopantothenoyl]-L-cysteine + H(+) = (R)-4'-phosphopantetheine + CO2 [RHEA:16793]
  (R)-4'-phosphopantothenate + L-cysteine + CTP = N-[(R)-4-phosphopantothenoyl]-L-cysteine + CMP + diphosphate + H(+) [RHEA:19397]
Step 4 of 5: pantetheine-phosphate adenylyltransferase (EC 2.7.7.3). Genes: coaD (ACRB68_10980, A0A7K0BPH9)
  (R)-4'-phosphopantetheine + ATP + H(+) = 3'-dephospho-CoA + diphosphate [RHEA:19801]
Step 5 of 5: dephospho-CoA kinase (EC 2.7.1.24). Genes: coaE (ACRB68_02650, A0A7K0BMC9)
  3'-dephospho-CoA + ATP = ADP + CoA + H(+) [RHEA:18245]
